# Carotenoid biosynthesis - Methanoculleus submarinus
KEGG pathway msum00906
Organism: Methanoculleus submarinus (Prokaryotes > Archaea > Methanobacteriota > Methanoculleus)
Projected from a reference pathway through KEGG orthologs, so not all of it need apply to this organism.
Class: Metabolism > Metabolism of terpenoids and polyketides

[Bacterioruberin biosynthesis, archaea, lycopene => bacterioruberin (module M01041, complete in this genome)]
(1) Lycopene => Dihydroisopentenyldehydrorhodopin. Dimethylallyl diphosphate + Lycopene + H2O <=> Dihydroisopentenyldehydrorhodopin + Diphosphate (R12285, EC 2.5.1.150). Catalysed by lycopene elongase/hydratase (dihydrobisanhydrobacterioruberin-forming): OH143_07380.
(2) Dihydroisopentenyldehydrorhodopin => Isopentenyldehydrorhodopin. Dihydroisopentenyldehydrorhodopin + Acceptor <=> Isopentenyldehydrorhodopin + Reduced acceptor (R12708, EC 1.3.99.37). Catalysed by 1-hydroxy-2-isopentenylcarotenoid 3,4-desaturase: crtI (OH143_07370).
(3) Isopentenyldehydrorhodopin => Dihydrobisanhydrobacterioruberin. Dimethylallyl diphosphate + Isopentenyldehydrorhodopin + H2O <=> Dihydrobisanhydrobacterioruberin + Diphosphate (R12286, EC 2.5.1.150). Catalysed by lycopene elongase/hydratase (dihydrobisanhydrobacterioruberin-forming): OH143_07380.
(4) Dihydrobisanhydrobacterioruberin => Bisanhydrobacterioruberin. Dihydrobisanhydrobacterioruberin + Acceptor <=> Bisanhydrobacterioruberin + Reduced acceptor (R12709, EC 1.3.99.37). Catalysed by 1-hydroxy-2-isopentenylcarotenoid 3,4-desaturase: crtI.
(5) Bisanhydrobacterioruberin => Monoanhydrobacterioruberin. Monoanhydrobacterioruberin <=> Bisanhydrobacterioruberin + H2O (R12712, EC 4.2.1.161). Catalysed by bisanhydrobacterioruberin hydratase: OH143_07365.
(6) Monoanhydrobacterioruberin => Bacterioruberin. Bacterioruberin <=> Monoanhydrobacterioruberin + H2O (R12711, EC 4.2.1.161). Catalysed by bisanhydrobacterioruberin hydratase: OH143_07365.

[Further reactions]
  Geranylgeranyl diphosphate => Prephytoene diphosphate. 2 Geranylgeranyl diphosphate <=> Diphosphate + Prephytoene diphosphate (R02065, EC 2.5.1.32). Catalysed by 15-cis-phytoene synthase: OH143_07375.
  Prephytoene diphosphate => 15-cis-Phytoene. Prephytoene diphosphate <=> Diphosphate + 15-cis-Phytoene (R04218, EC 2.5.1.32). Catalysed by 15-cis-phytoene synthase: OH143_07375.
  Prephytoene diphosphate => 15-cis-Phytoene. Prephytoene diphosphate <=> all-trans-Phytoene + Diphosphate (R07270, EC 2.5.1.32). Catalysed by 15-cis-phytoene synthase: OH143_07375.

[Modules complete in this genome]
  Bacterioruberin biosynthesis, archaea, lycopene => bacterioruberin (M01041)
